Pentose and glucuronate interconversion in Erwinia typographi

Class: Carbohydrate metabolism. Proteins placed by automatic annotation (unreviewed entries).

Member: mannonate dehydratase (EC 4.2.1.8). Genes: uxuA (NG99_27125, A0A0A3YGZ7), uxuA (NG99_09040, A0A0A3Z5Z5)
  D-mannonate = 2-dehydro-3-deoxy-D-gluconate + H2O [RHEA:20097]
Member: glucuronate isomerase (EC 5.3.1.12). Genes: uxaC (NG99_24135, A0A0A3YKC7)
  aldehydo-D-galacturonate = keto-D-tagaturonate [RHEA:27702]
  D-glucuronate = D-fructuronate [RHEA:13049]
